Organism: Fusobacterium varium ATCC 27725
Category: Metabolite Pathway / Metabolic
Propagated by homology from SMP0000845

Compounds and other labels in the diagram:
Adenosine diphosphate; Adenosine triphosphate; aldehydo-D-allose 6-phosphate; D-allopyranose; D-allulose 6-phosphate; Hydrogen Ion; Phosphate; Protein; Water; β-D-fructofuranose 6-phosphate

Description:
D-allose can be used as source of carbon for E.coli. D-allose is imported into E.coli by D-allose ABC transporter without phosphorylation. Allose-6-phosphate isomerase and allulose-6-phosphate 3-epimerase catalyze the remaining reactions resulting in D-allulose 6 phosphate and Beta-D-fructofuranose 6-phosphate respectively. Once Beta D fructofuranose 6-phosphate is synthesized, it can be used in the glycolysis and pyruvatedehydrogenase pathway.

Pathway: D-Allulose Degradation (SMP0344289)